# Cell wall organisation > cutin and suberin > cutin polyester biosynthesis

Organism: Marchantia polymorpha
Source: MapMan bin assignment (MapMan store resource 538)

Cell wall organisation > cutin and suberin > cutin polyester biosynthesis > lysophospholipase (BDG) (1):
mapoly0045s0094

Cell wall organisation > cutin and suberin > cutin polyester biosynthesis > cutin synthase (CD) (3):
- mapoly0012s0165
- mapoly0108s0018
- mapoly0062s0104

Identifier: 21.9.5
Parent bin: Cell wall organisation > cutin and suberin
Child terms with annotated genes: Cell wall organisation > cutin and suberin > cutin polyester biosynthesis > lysophospholipase (BDG) (1); Cell wall organisation > cutin and suberin > cutin polyester biosynthesis > cutin synthase (CD) (3)
